# Leuconostoc lactis PG-3

Carbohydrate-active enzymes of this genome, by CAZy family (locus or protein name [GenBank protein]).
Taxonomy ID: 1246
Lineage: cellular organisms; Bacteria; Bacillati; Bacillota; Bacilli; Lactobacillales; Lactobacillaceae; Leuconostoc
Glycoside Hydrolases (GH) in 17 proteins; GlycosylTransferases (GT) in 26 proteins; Polysaccharide Lyases (PL) in 1 proteins; Carbohydrate Esterases (CE) in 1 proteins; Carbohydrate-Binding Modules (CBM) in 5 proteins

GH1 (2): ACAF57_00435 [XEL27991.1]; ACAF57_04125 [XEL28657.1]
GH2 (1): ACAF57_06610 [XEL27504.1]
GH13 (1): ACAF57_06895 (GtfA) [XEL27561.1]
GH25 (4): ACAF57_08800 [XEL27918.1]; ACAF57_05750 [XEL27351.1]; ACAF57_01695 [XEL28681.1]; ACAF57_08125 [XEL27792.1]
GH32 (1): ACAF57_07535 [XEL27681.1]
GH36 (1): ACAF57_06590 [XEL27500.1]
GH65 (1): ACAF57_01200 [XEL28132.1]
GH73 (2): ACAF57_02355 [XEL28348.1]; ACAF57_03320 [XEL28521.1]
GHnc (2): ACAF57_01740 [XEL28231.1]; ACAF57_08080 [XEL27783.1]
GT2 (8): ACAF57_08790 [XEL27916.1]; ACAF57_08785 [XEL27915.1]; ACAF57_07195 [XEL27616.1]; ACAF57_07110 [XEL27600.1]; ACAF57_07190 [XEL27615.1]; ACAF57_08750 [XEL27908.1]; ACAF57_07115 [XEL27601.1]; ACAF57_07450 [XEL27664.1]
GT4 (10): ACAF57_07095 (Cps2T) [XEL27597.1]; ACAF57_07135 [XEL27605.1]; ACAF57_07100 [XEL27598.1]; ACAF57_07180 [XEL27613.1]; ACAF57_04725 [XEL27180.1]; ACAF57_02830 [XEL28431.1]; ACAF57_02825 [XEL28430.1]; ACAF57_07175 [XEL27612.1]; ACAF57_05060 [XEL27240.1]; ACAF57_07105 [XEL27599.1]
GT8 (1): ACAF57_03435 [XEL28542.1]
GT28 (1): ACAF57_02080 (MurG) [XEL28295.1]
GT51 (2): ACAF57_08315 [XEL27827.1]; ACAF57_01505 [XEL28188.1]
GT111 (1): ACAF57_07440 [XEL27662.1]
GT113 (1): ACAF57_02995 [XEL28461.1]
GT119 (2): ACAF57_02290 [XEL28335.1]; ACAF57_03675 [XEL28579.1]
PL1 (1): ACAF57_08700 (fragment) [XEL27899.1]
CE9 (1): ACAF57_06175 (NagA) [XEL27422.1]
CBM50 (1): ACAF57_01530 [XEL28193.1]
CBM50+CBM50 (2): ACAF57_03520 [XEL28558.1]; ACAF57_03510 [XEL28556.1]
CBM50+CBM50+CBM50+CBM50+CBM50+CBM50+GH73 (1): ACAF57_00460 [XEL27995.1]
CBM50+GHnc (1): ACAF57_05020 [XEL27233.1]